L-valine biosynthesis in Planococcus salinus

Class: Amino-acid biosynthesis. Proteins placed by automatic annotation (unreviewed entries).

Sub-pathway: L-valine from pyruvate
Step 1 of 4: acetolactate synthase (EC 2.2.1.6). Genes: ilvB (EEX84_13570, A0A3M8P4M8), ilvN (EEX84_13565, A0A3M8P4Q0)
  2 pyruvate + H(+) = (2S)-2-acetolactate + CO2 [RHEA:25249]
Step 2 of 4: ketol-acid reductoisomerase (NADP(+)) (EC 1.1.1.86); ketol-acid reductoisomerase [NAD(P)(+)] (EC 1.1.1.383). Genes: ilvC (EEX84_13560, A0A3M8P4P4)
  (2R)-2,3-dihydroxy-3-methylbutanoate + NADP(+) = (2S)-2-acetolactate + NADPH + H(+) [RHEA:22068]
  (2R,3R)-2,3-dihydroxy-3-methylpentanoate + NADP(+) = (S)-2-ethyl-2-hydroxy-3-oxobutanoate + NADPH + H(+) [RHEA:13493]
Step 3 of 4: dihydroxy-acid dehydratase (EC 4.2.1.9). Genes: ilvD (EEX84_11825, A0A3M8P5V0)
  (2R,3R)-2,3-dihydroxy-3-methylpentanoate = (S)-3-methyl-2-oxopentanoate + H2O [RHEA:27694]
  (2R)-2,3-dihydroxy-3-methylbutanoate = 3-methyl-2-oxobutanoate + H2O [RHEA:24809]
Step 4 of 4: branched-chain-amino-acid transaminase (EC 2.6.1.42). Genes: ilvE (EEX84_13575, A0A3M8P4Q1)
  L-isoleucine + 2-oxoglutarate = (S)-3-methyl-2-oxopentanoate + L-glutamate [RHEA:24801]
  L-leucine + 2-oxoglutarate = 4-methyl-2-oxopentanoate + L-glutamate [RHEA:18321]
  L-valine + 2-oxoglutarate = 3-methyl-2-oxobutanoate + L-glutamate [RHEA:24813]
Step 4 of 4: branched-chain-amino-acid transaminase (EC 2.6.1.42). Genes: EEX84_07970 (A0A3M8P859)
  L-isoleucine + 2-oxoglutarate = (S)-3-methyl-2-oxopentanoate + L-glutamate [RHEA:24801]
  L-valine + 2-oxoglutarate = 3-methyl-2-oxobutanoate + L-glutamate [RHEA:24813]
  L-leucine + 2-oxoglutarate = 4-methyl-2-oxopentanoate + L-glutamate [RHEA:18321]
